CYP2U1: predicted functional interactions
Reactome functional interaction network. Organism: Homo sapiens.

CYP2U1 has a predicted functional interaction (classifier score) with CYP2C18 (0.91), CYP2F1 (0.91), CYP2J2 (0.89), CYP4F3 (0.89).